A KEGG organism pathway
Organism: Anopheles marshallii (Eukaryotes > Animals > Insects > Diptera)
Projected from a reference pathway through KEGG orthologs, so not all of it need apply to this organism.
Only part of this genome's gene assignments is listed here.

## Interactions and regulation (reference wiring, genes placed by orthology)
  Key: -> activation, -| inhibition, => induced expression, =| repressed expression, --- binding, -+- dissociation, ..> indirect effect, -/- lost interaction, ... state change.
  128719690 [INS] -> 128710192 [INSR]
  Ras85D -> Pi3K92E/Pi3K21B
  Pi3K92E/Pi3K21B -> Phosphatidylinositol-3,4,5-trisphosphate
  Phosphatidylinositol-3,4,5-trisphosphate -> Akt
  Akt -> rut group (rut, Adcy2, Ac3, Adcy8, Ac13E)
  Akt -| foxo (phosphorylation)
  Akt -> Tor/raptor (phosphorylation)
  Akt -> alc/128709080 [PRKAA] (indirect effect)
  rut group -> 3',5'-Cyclic AMP
  alc/128709080 [PRKAA] -| Tor/raptor
  Tor/raptor -> S6k (phosphorylation)
  foxo => Sod2; 128712071 [katE]; Atg5
  foxo => Sod2/128711946 [SOD1]; Hsc70-4 group (Hsc70-4, 128708601 [HSPA1_6_8], 128708734 [HSPA1_6_8], 128708844 [HSPA1_6_8], 128708951 [HSPA1_6_8], 128709055 [HSPA1_6_8], 128709133 [HSPA1_6_8], 128709189 [HSPA1_6_8], 128709274 [HSPA1_6_8], 128709323 [HSPA1_6_8], 128709354 [HSPA1_6_8], 128711497 [HSPA1_6_8], 128716367 [CRYAB], 128716412 [CRYAB])
  Tor/raptor -| Thor
  Thor => Sod2/128711946 [SOD1]; Hsc70-4 group
  128710192 [INSR] -> Pi3K92E
  Pi3K92E -> Phosphatidylinositol-3,4,5-trisphosphate
  S6k -| fkh
  fkh => Sod2; 128712071 [katE]
  Ras85D -> ACXD
  ACXD -> 3',5'-Cyclic AMP

## Genes
  Pi3K92E (128706998): phosphatidylinositol-4,5-bisphosphate 3-kinase catalytic subunit alpha/beta/delta [K00922; EC 2.7.1.153]
  ACXD (128716258): adenylate cyclase [K01768; EC 4.6.1.1]
  Pi3K21B (128710803): phosphoinositide-3-kinase regulatory subunit alpha/beta/delta [K02649]
  128708601: heat shock protein 70 A1-like isoform X1 [K03283]
  128708734: heat shock protein 70 A1 isoform X1 [K03283]
  128708844: heat shock protein 70 A1-like isoform X1 [K03283]
  128708951: heat shock protein 70 A1-like isoform X1 [K03283]
  128709055: heat shock protein 70 A1-like isoform X1 [K03283]
  128709133: heat shock protein 70 A1-like isoform X1 [K03283]
  128709189: heat shock protein 70 A1-like isoform X1 [K03283]
  128709274: heat shock protein 70 A1-like isoform X1 [K03283]
  128709323: heat shock protein 70 A1-like isoform X1 [K03283]
  128709354: heat shock protein 70 A1-like isoform X1 [K03283]
  Hsc70-4 (128709478): heat shock 70 kDa protein cognate 4 isoform X1 [K03283]
  128711497: heat shock 70 kDa protein cognate 4-like isoform X1 [K03283]
  128712071: catalase [K03781; EC 1.11.1.6]
  Akt (128709403): RAC serine/threonine-protein kinase [K04456; EC 2.7.11.1]
  128719690: LIRP-like [K04526]
  128710192: insulin receptor [K04527; EC 2.7.10.1]
  Sod2 (128706857): superoxide dismutase, Fe-Mn family [K04564; EC 1.15.1.1]
  128711946: superoxide dismutase [Cu-Zn] [K04565; EC 1.15.1.1]
  S6k (128713989): ribosomal protein S6 kinase beta [K04688; EC 2.7.11.1]
  HDAC1 (128714503): histone deacetylase 1/2 [K06067; EC 3.5.1.98]
  128709080: 5'-AMP-activated protein kinase, catalytic alpha subunit [K07198; EC 2.7.11.31]
  alc (128711069): 5'-AMP-activated protein kinase, regulatory beta subunit [K07199]
  Tor (128714011): serine/threonine-protein kinase mTOR [K07203; EC 2.7.11.1]
  raptor (128711681): regulatory associated protein of mTOR [K07204]
  Ras85D (128709723): GTPase KRas [K07827]
  fkh (128710229): forkhead box protein A2, hepatocyte nuclear factor 3-beta [K08035]
  rut (128712219): adenylate cyclase 1 [K08041; EC 4.6.1.1]
  Adcy2 (128709005): adenylate cyclase 2 [K08042; EC 4.6.1.1]
  Ac3 (128716363): adenylate cyclase 3 [K08043; EC 4.6.1.1]
  Adcy8 (128709369): adenylate cyclase 8 [K08048; EC 4.6.1.1]
  Ac13E (128719452): adenylate cyclase 9 [K08049; EC 4.6.1.1]
  Atg5 (128709227): autophagy-related protein 5 [K08339]
  foxo (128718876): forkhead box protein O3 [K09408]
  128716367: protein lethal(2)essential for life-like [K09542]
  128716412: protein lethal(2)essential for life-like [K09542]
  Thor (128711619): eukaryotic translation initiation factor 4E binding protein 2 [K18644]
  Ilp7 (128719861): insulin-like peptide 7 [K19805]

Name of this pathway: Longevity regulating pathway - multiple species - Anopheles marshallii
KEGG pathway amrs04213
Class: Organismal Systems > Aging

Aging is a complex process of accumulation of molecular, cellular, and organ damage, leading to loss of function and increased vulnerability to disease and death. Despite the complexity of aging, recent work has shown that dietary restriction (DR) and genetic down-regulation of nutrient-sensing pathways, namely IIS (insulin/insulin-like growth factor signalling) and TOR (target-of- rapamycin) can substantially increase healthy life span of laboratory model organisms. These nutrient signaling pathways are conserved in various organisms. In worms, flies, and mammals, DR reduces signalling through IIS/TOR pathways, deactivating the PI3K/Akt/TOR intracellular signalling cascade and consequently activating the antiaging FOXO family transcription factor(s). In yeast, the effects of DR on life- span extension are associated with reduced activities of the TOR/Sch9 and Ras/PKA pathways and require the serine-threonine kinase Rim15 and transcription factors Gis1 and Msn2/4. These transcription factors (FOXO, DAF-16, Gis1, and Msn2/4) transactivate genes involved in resistance to oxidative stress, energy metabolism, DNA damage repair, glucose metabolism, autophagy and protection of proteins by chaperones.
